DNA replication in Sphingomonas hengshuiensis

Class: Genetic information processing. Proteins placed by automatic annotation (unreviewed entries).

Member: ribonucleoside-diphosphate reductase (EC 1.17.4.1). Genes: TS85_22635 (A0A7U5BEY3), TS85_22605 (A0A7U5BF09)
  a 2'-deoxyribonucleoside 5'-diphosphate + [thioredoxin]-disulfide + H2O = a ribonucleoside 5'-diphosphate + [thioredoxin]-dithiol [RHEA:23252]
